Pyrimidine metabolism in Mycobacterium sp. JS623
Subsystem of KBase model GCF_000328565.1, a genome-scale metabolic model of Mycobacterium sp. JS623. It holds 31 reactions and 34 genes.
The model file names no subsystems; reactions are grouped by the subsystem or pathway that their identifiers have in BiGG, VMH, KEGG or MetaCyc, so a group may be only a fragment of its pathway.

1. ATP:CMP phosphotransferase, EC 2.7.4.14, 2.7.4.25
   ATP + CMP + H+ <-> ADP + CDP  (cytosol)
   Genes: MYCSM_RS15040

2. 2'-Deoxycytidine diphosphate:oxidized-thioredoxin 2'-oxidoreductase, EC 1.17.4.1
   CDP + trdrd -> H2O + dCDP + trdox  (cytosol)
   Genes: MYCSM_RS10370 and MYCSM_RS10405 and MYCSM_RS10375

3. ATP:dCDP phosphotransferase, EC 2.7.4.6
   ATP + dCDP <-> ADP + dCTP  (cytosol)
   Genes: MYCSM_RS20290

4. ATP:dCMP phosphotransferase, EC 2.7.4.14, 2.7.4.25
   ATP + H+ + dCMP <-> ADP + dCDP  (cytosol)
   Genes: MYCSM_RS15040

5. NADPH:oxidized-thioredoxin oxidoreductase, EC 1.6.4.5, 1.8.1.9
   NADPH + H+ + trdox <-> NADP + trdrd  (cytosol)
   Genes: MYCSM_RS19020 and MYCSM_RS05175 and MYCSM_RS31350 and MYCSM_RS17250 and MYCSM_RS19025 and MYCSM_RS31070

6. 2'-Deoxyuridine 5'-diphosphate:oxidized-thioredoxin 2'-oxidoreductase, EC 1.17.4.1
   UDP + trdrd -> H2O + dUDP + trdox  (cytosol)
   Genes: MYCSM_RS10370 and MYCSM_RS10405 and MYCSM_RS10375

7. ATP:dUDP phosphotransferase, EC 2.7.4.6
   ATP + dUDP <-> ADP + dUTP  (cytosol)
   Genes: MYCSM_RS20290

8. dUTP nucleotidohydrolase, EC 3.6.1.19, 3.6.1.23
   H2O + dUTP -> PPi + 2 H+ + dUMP  (cytosol)
   Genes: MYCSM_RS12490

9. 5,10-Methylenetetrahydrofolate:dUMP C-methyltransferase, EC 2.1.1.45
   5-10-Methylenetetrahydrofolate + dUMP -> dTMP + Dihydrofolate  (cytosol)
   Genes: MYCSM_RS12025

10. ATP:dTMP phosphotransferase, EC 2.7.4.12, 2.7.4.13, 2.7.4.9
   ATP + H+ + dTMP <-> ADP + dTDP  (cytosol)
   Genes: MYCSM_RS06700

11. ATP:dTDP phosphotransferase, EC 2.7.4.6
   ATP + dTDP <-> ADP + TTP  (cytosol)
   Genes: MYCSM_RS20290

12. ATP:CDP phosphotransferase, EC 2.7.4.6
   ATP + CDP <-> ADP + CTP  (cytosol)
   Genes: MYCSM_RS20290

13. UTP:ammonia ligase(ADP-forming), EC 6.3.4.2
   ATP + NH3 + UTP <-> ADP + Phosphate + CTP + 2 H+  (cytosol)
   Genes: MYCSM_RS15000

14. Cytosine aminohydrolase, EC 3.5.4.1
   H2O + H+ + Cytosine -> NH3 + Uracil  (cytosol)
   Genes: MYCSM_RS20605

15. uracil hydro-lyase (adding D-ribose 5-phosphate;pseudouridine-5'-phosphate-forming), EC 3.2.-.-, 4.2.1.70
   Uracil + ribose-5-phosphate -> H2O + Pseudouridine 5'-phosphate  (cytosol)
   Genes: (MYCSM_RS11930 and MYCSM_RS05210) or (MYCSM_RS14080 and MYCSM_RS06200 and MYCSM_RS15035)

16. UMP:diphosphate phospho-alpha-D-ribosyltransferase, EC 2.4.2.9
   Uracil + PRPP -> PPi + H+ + UMP  (cytosol)
   Genes: MYCSM_RS06145 and MYCSM_RS13520 and MYCSM_RS16645

17. ATP:UMP phosphotransferase, EC 2.7.4.14, 2.7.4.22, 2.7.4.4
   ATP + H+ + UMP -> ADP + UDP  (cytosol)

18. deoxyuridine:orthophosphate 2-deoxy-D-ribosyltransferase, EC 2.4.2.1, 2.4.2.23, 2.4.2.3
   Phosphate + Deoxyuridine <-> Uracil + deoxyribose-1-phosphate  (cytosol)
   Genes: MYCSM_RS06165

19. thymidine:phosphate deoxy-alpha-D-ribosyltransferase, EC 2.4.2.2, 2.4.2.4
   Phosphate + Thymidine <-> Thymine + deoxyribose-1-phosphate  (cytosol)
   Genes: MYCSM_RS05825

20. Orotidine-5'-phosphate:diphosphate phospho-alpha-D-ribosyl-transferase, EC 2.4.2.10
   PRPP + Orotate -> PPi + H+ + Orotidylic acid  (cytosol)
   Genes: MYCSM_RS30480

21. orotidine-5'-phosphate carboxy-lyase (UMP-forming), EC 4.1.1.23
   H+ + Orotidylic acid -> CO2 + UMP  (cytosol)
   Genes: MYCSM_RS13550

22. (S)-Dihydroorotate amidohydrolase, EC 3.5.2.3
   H2O + S-Dihydroorotate <-> H+ + N-Carbamoyl-L-aspartate  (cytosol)
   Genes: MYCSM_RS13530

23. ITP:cytidine 5'-phosphotransferase, EC 2.7.1.48
   ITP + Cytidine <-> CMP + H+ + IDP  (cytosol)
   Genes: MYCSM_RS15040

24. 5-Methylcytosine aminohydrolase, EC 3.5.4.1
   H2O + H+ + 5-Methylcytosine -> NH3 + Thymine  (cytosol)
   Genes: MYCSM_RS20605

25. P1,P4-bis(5'-uridyl)-tetraphosphate uridylohydrolase, EC 3.6.1.17
   H2O + UppppU -> UTP + H+ + UMP  (cytosol)
   Genes: MYCSM_RS23235

26. UTP:L-glutamine amido-ligase (ADP-forming), EC 6.3.4.2
   H2O + ATP + L-Glutamine + UTP -> ADP + Phosphate + L-Glutamate + CTP + 2 H+  (cytosol)
   Genes: MYCSM_RS15000

27. ATP:UDP phosphotransferase, EC 2.7.4.6
   ATP + UDP <-> ADP + UTP  (cytosol)
   Genes: MYCSM_RS20290

28. hydrogen-carbonate:L-glutamine amido-ligase (ADP-forming, carbamate-phosphorylating), EC 6.3.5.5
   H2O + 2 ATP + L-Glutamine + H2CO3 -> 2 ADP + Phosphate + L-Glutamate + 2 H+ + Carbamoylphosphate  (cytosol)
   Genes: MYCSM_RS13540 and MYCSM_RS13545

29. Carbamoyl-phosphate:L-aspartate carbamoyltransferase, EC 2.1.3.2
   L-Aspartate + Carbamoylphosphate -> Phosphate + H+ + N-Carbamoyl-L-aspartate  (cytosol)
   Genes: MYCSM_RS13525

30. Deoxycytidine aminohydrolase, EC 3.5.4.14, 3.5.4.5
   H2O + H+ + Deoxycytidine -> NH3 + Deoxyuridine  (cytosol)
   Genes: MYCSM_RS05815

31. Cytidine aminohydrolase, EC 3.5.4.5
   H2O + H+ + Cytidine -> NH3 + Uridine  (cytosol)
   Genes: MYCSM_RS05815

Genes: MYCSM_RS15040, MYCSM_RS20290, MYCSM_RS13550, MYCSM_RS20605, MYCSM_RS30480, MYCSM_RS13530, MYCSM_RS05825, MYCSM_RS11930, MYCSM_RS05210, MYCSM_RS14080, MYCSM_RS06200, MYCSM_RS15035, MYCSM_RS06145, MYCSM_RS13520, MYCSM_RS16645, MYCSM_RS15000, MYCSM_RS13525, MYCSM_RS23235, MYCSM_RS13540, MYCSM_RS13545, MYCSM_RS05815, MYCSM_RS10370, MYCSM_RS10405, MYCSM_RS10375, MYCSM_RS06165, MYCSM_RS12490, MYCSM_RS06700, MYCSM_RS19020, MYCSM_RS05175, MYCSM_RS31350, MYCSM_RS17250, MYCSM_RS19025, MYCSM_RS31070, MYCSM_RS12025